A KEGG organism pathway
Organism: Harmonia axyridis (harlequin ladybird) (Eukaryotes > Animals > Insects > Coleoptera)
Projected from a reference pathway through KEGG orthologs, so not all of it need apply to this organism.
Only part of this genome's gene assignments is listed here.

## Reaction sequence 1 (genes listed for only part of it)
1) Oxaloacetate => Phosphoenolpyruvate. GTP + Oxaloacetate <=> GDP + Phosphoenolpyruvate + CO2 (R00431, EC 4.1.1.32). Catalysed by phosphoenolpyruvate carboxykinase (GTP): 123680699. Alternatively: ITP + Oxaloacetate <=> IDP + Phosphoenolpyruvate + CO2 (R00726, EC 4.1.1.32). Catalysed by phosphoenolpyruvate carboxykinase (GTP): 123680699.
2) Phosphoenolpyruvate <=> 2-Phospho-D-glycerate. 2-Phospho-D-glycerate <=> Phosphoenolpyruvate + H2O (R00658, EC 4.2.1.11). Catalysed by enolase 1/2/3: Eno (123680979).
3) 2-Phospho-D-glycerate <=> 3-Phospho-D-glycerate (R01518, EC 5.4.2.11). Catalysed by 2,3-bisphosphoglycerate-dependent phosphoglycerate mutase: 123674842.
4) 3-Phospho-D-glycerate <=> 3-Phospho-D-glyceroyl phosphate. ATP + 3-Phospho-D-glycerate <=> ADP + 3-Phospho-D-glyceroyl phosphate (R01512, EC 2.7.2.3). Catalysed by phosphoglycerate kinase: 123675253.
5) 3-Phospho-D-glyceroyl phosphate <=> D-Glyceraldehyde 3-phosphate. Reaction R01061 or R01063.
6) D-Glyceraldehyde 3-phosphate <=> Glycerone phosphate (R01015, EC 5.3.1.1). Catalysed by triosephosphate isomerase (TIM): 123679107, Tpi (123685015).
7) Glycerone phosphate + D-Glyceraldehyde 3-phosphate <=> D-Fructose 1,6-bisphosphate. D-Fructose 1,6-bisphosphate <=> Glycerone phosphate + D-Glyceraldehyde 3-phosphate (R01068, EC 4.1.2.13). Catalysed by fructose-bisphosphate aldolase, class I: 123674861.
8) D-Fructose 1,6-bisphosphate => D-Fructose 6-phosphate. D-Fructose 1,6-bisphosphate + H2O <=> D-Fructose 6-phosphate + Orthophosphate (R00762, EC 3.1.3.11). Catalysed by fructose-1,6-bisphosphatase I: 123670758.

## Reaction sequence 2 (genes listed for only part of it)
1) alpha-D-Glucose => alpha-D-Glucose 6-phosphate. ATP + alpha-D-Glucose <=> ADP + alpha-D-Glucose 6-phosphate (R01786, EC 2.7.1.1). Catalysed by hexokinase: 123673106, 123675913, 123676042.
2) alpha-D-Glucose 6-phosphate <=> D-Fructose 6-phosphate (R13199, EC 5.3.1.9). Catalysed by glucose-6-phosphate isomerase: 123670665.
3) D-Fructose 6-phosphate => D-Fructose 1,6-bisphosphate. ATP + D-Fructose 6-phosphate <=> ADP + D-Fructose 1,6-bisphosphate (R00756, EC 2.7.1.11). Catalysed by 6-phosphofructokinase 1: 123672865.
4) D-Fructose 1,6-bisphosphate <=> Glycerone phosphate + D-Glyceraldehyde 3-phosphate. Reaction R01068 (123674861), as in step 7 of reaction sequence 1.
5) Glycerone phosphate <=> D-Glyceraldehyde 3-phosphate. Reaction R01015 (123679107, Tpi), as in step 6 of reaction sequence 1.
6) D-Glyceraldehyde 3-phosphate <=> 3-Phospho-D-glyceroyl phosphate. Reaction R01061 or R01063.
7) 3-Phospho-D-glyceroyl phosphate <=> 3-Phospho-D-glycerate. Reaction R01512 (123675253), as in step 4 of reaction sequence 1.
8) 3-Phospho-D-glycerate <=> 2-Phospho-D-glycerate. Reaction R01518 (123674842), as in step 3 of reaction sequence 1.
9) 2-Phospho-D-glycerate <=> Phosphoenolpyruvate. Reaction R00658 (Eno), as in step 2 of reaction sequence 1.
10) Phosphoenolpyruvate => Pyruvate. Reaction R00200.

## Further reactions
- Pyruvate + Thiamin diphosphate => 2-(alpha-Hydroxyethyl)thiamine diphosphate. Pyruvate + Thiamin diphosphate <=> 2-(alpha-Hydroxyethyl)thiamine diphosphate + CO2 (R00014, EC 1.2.4.1). Catalysed by pyruvate dehydrogenase E1 component subunit beta: Pdhb (123676310).
- 2-(alpha-Hydroxyethyl)thiamine diphosphate + Enzyme N6-(lipoyl)lysine <=> [Dihydrolipoyllysine-residue acetyltransferase] S-acetyldihydrolipoyllysine + Thiamin diphosphate (R03270, EC 1.2.4.1). Catalysed by pyruvate dehydrogenase E1 component subunit beta: Pdhb.
- [Dihydrolipoyllysine-residue acetyltransferase] S-acetyldihydrolipoyllysine <=> Acetyl-CoA + Enzyme N6-(dihydrolipoyl)lysine. Acetyl-CoA + Enzyme N6-(dihydrolipoyl)lysine <=> CoA + [Dihydrolipoyllysine-residue acetyltransferase] S-acetyldihydrolipoyllysine (R02569, EC 2.3.1.12). Catalysed by pyruvate dehydrogenase E2 component (dihydrolipoyllysine-residue acetyltransferase): muc (123682142).
- Enzyme N6-(dihydrolipoyl)lysine <=> Enzyme N6-(lipoyl)lysine. Enzyme N6-(dihydrolipoyl)lysine + NAD+ <=> Enzyme N6-(lipoyl)lysine + NADH + H+ (R07618, EC 1.8.1.4). Catalysed by dihydrolipoyl dehydrogenase: 123680092.
- alpha-D-Glucose <=> beta-D-Glucose (R01602, EC 5.1.3.3). Catalysed by aldose 1-epimerase: 123684189, 123685435.
- beta-D-Glucose => beta-D-Glucose 6-phosphate. ATP + beta-D-Glucose <=> ADP + beta-D-Glucose 6-phosphate (R01600, EC 2.7.1.1). Catalysed by hexokinase: 123673106, 123675913, 123676042.
- alpha-D-Glucose 6-phosphate <=> beta-D-Glucose 6-phosphate (R02739, EC 5.1.3.15, 5.3.1.9). Catalysed by glucose-6-phosphate 1-epimerase: 123686016; glucose-6-phosphate isomerase: 123670665.
- alpha-D-Glucose 6-phosphate <=> beta-D-Fructose 6-phosphate (R02740, EC 5.3.1.9). Catalysed by glucose-6-phosphate isomerase: 123670665.
- 2,3-Bisphospho-D-glycerate => 2-Phospho-D-glycerate. 2,3-Bisphospho-D-glycerate + H2O <=> 2-Phospho-D-glycerate + Orthophosphate (R09532, EC 3.1.3.80). Catalysed by multiple inositol-polyphosphate phosphatase / 2,3-bisphosphoglycerate 3-phosphatase: 123682399.
- Acetate => Acetyl-CoA. ATP + Acetate + CoA <=> AMP + Diphosphate + Acetyl-CoA (R00235, EC 6.2.1.1). Catalysed by acetyl-CoA synthetase: AcCoAS (123672849).
- Acetaldehyde <=> Acetate. Acetaldehyde + NAD+ + H2O <=> Acetate + NADH + H+ (R00710, EC 1.2.1.3). Catalysed by aldehyde dehydrogenase (NAD+): 123675514, 123681657, 123682976, 123687641; aldehyde dehydrogenase family 7 member A1: Aldh7A1 (123675987).
- Acetaldehyde <=> Acetate. Acetaldehyde + NADP+ + H2O <=> Acetate + NADPH + H+ (R00711, EC 1.2.1.5). Catalysed by aldehyde dehydrogenase (NAD(P)+): 123682975.
- Ethanol <=> Acetaldehyde. Ethanol + NADP+ <=> Acetaldehyde + NADPH + H+ (R00746, EC 1.1.1.2). Catalysed by alcohol dehydrogenase (NADP+): 123670668.
- Ethanol <=> Acetaldehyde. Ethanol + NAD+ <=> Acetaldehyde + NADH + H+ (R00754, EC 1.1.1.1). Catalysed by S-(hydroxymethyl)glutathione dehydrogenase / alcohol dehydrogenase: Fdh (123672735).
- D-Glucose 1-phosphate <=> alpha-D-Glucose 6-phosphate (R00959, EC 5.4.2.2). Catalysed by phosphoglucomutase: Pgm1 (123675775); phosphoglucomutase / phosphopentomutase: 123679712.

Name of this pathway: Glycolysis / Gluconeogenesis - Harmonia axyridis (harlequin ladybird)
KEGG pathway haxr00010
Class: Metabolism > Carbohydrate metabolism

## Modules complete in this genome
- Glycolysis, core module involving three-carbon compounds (M00002)
- Gluconeogenesis, oxaloacetate => fructose-6P (M00003)
- Glycolysis (Embden-Meyerhof pathway), glucose => pyruvate (M00001)
